KN538737.1_FG040 targets
Oryza longistaminata, PlantRegMap

Method: promoter motif matches that lie in conserved elements or pass the FunTFBS conservation filter

Targets with a functional binding site (FunTFBS) (26):
KN538681.1_FG058, KN541771.1_FG002, KN539797.1_FG003, KN540104.1_FG002, KN538756.1_FG063, KN538986.1_FG004, KN538906.1_FG009, KN538964.1_FG006, KN538886.1_FG021, KN539136.1_FG007, KN539362.1_FG011, KN539003.1_FG001, KN538746.1_FG034, KN538746.1_FG037, KN538733.1_FG023, KN539571.1_FG001, KN539692.1_FG004, KN538688.1_FG111, KN538876.1_FG006, KN538701.1_FG058, KN538742.1_FG048, KN538858.1_FG007, KN538725.1_FG019, KN538833.1_FG003, KN540992.1_FG004,
KN538982.1_FG004

Targets with a motif in a conserved element (54):
KN539070.1_FG006, KN541814.1_FG001, KN539095.1_FG006, KN538727.1_FG047, KN538723.1_FG009, KN539284.1_FG011, KN538708.1_FG057, KN539925.1_FG006, KN538829.1_FG008, KN540332.1_FG001, KN539787.1_FG002, KN538703.1_FG018, KN538963.1_FG016, KN539836.1_FG009, KN539099.1_FG007, KN539549.1_FG003, KN542354.1_FG002, KN539441.1_FG011, KN540736.1_FG001, KN539125.1_FG003, KN539185.1_FG010, KN540151.1_FG001, KN540518.1_FG002, KN539252.1_FG004, KN538710.1_FG013,
KN540570.1_FG003, KN540446.1_FG001, KN539823.1_FG004, KN540235.1_FG007, KN538846.1_FG004, KN539268.1_FG007, KN540470.1_FG002, KN539176.1_FG006, KN539039.1_FG007, KN538922.1_FG018, KN539533.1_FG009, KN539288.1_FG002, KN539816.1_FG003, KN538780.1_FG021, KN540185.1_FG005, KN541857.1_FG004, KN539684.1_FG010, KN540604.1_FG002, KN539398.1_FG009, KN540007.1_FG002, KN538833.1_FG015, KN538722.1_FG035, KN538777.1_FG058, KN539811.1_FG005, KN538689.1_FG018,
KN539421.1_FG002, KN541084.1_FG005, KN539963.1_FG011, KN539435.1_FG006
